One subsystem of EMBL GEMs Corynebacterium riegelii PUDD 83A45, a genome-scale metabolic model of Corynebacterium riegelii PUDD 83A45: 8 reactions and 7 genes.
The model file names no subsystems; reactions are grouped by the subsystem or pathway that their identifiers have in BiGG, VMH, KEGG or MetaCyc, so a group may be only a fragment of its pathway.

reaction | equation | compartment | EC | gene rule | PMID
Glucose 6-phosphate dehydrogenase | D-Glucose 6-phosphate + NADP+ <=> 6-phospho-D-glucono-1,5-lactone + H+ + NADPH | cytosol | 1.1.1.49 | WP_052204192.1 | -
6-phosphogluconolactonase | 6-phospho-D-glucono-1,5-lactone + H2O => 6-Phospho-D-gluconate + H+ | cytosol | 3.1.1.31 | pgl | -
Phosphogluconate dehydrogenase | 6-Phospho-D-gluconate + NADP+ => CO2 + NADPH + D-Ribulose 5-phosphate | cytosol | 1.1.1.44 | gndA | -
Ribulose 5-phosphate 3-epimerase | D-Ribulose 5-phosphate <=> D-Xylulose 5-phosphate | cytosol | 5.1.3.1 | rpe | -
Transketolase | Alpha-D-Ribose 5-phosphate + D-Xylulose 5-phosphate <=> Glyceraldehyde 3-phosphate + Sedoheptulose 7-phosphate | cytosol | 2.2.1.1 | WP_083439725.1 | -
Transaldolase | Glyceraldehyde 3-phosphate + Sedoheptulose 7-phosphate <=> D-Erythrose 4-phosphate + D-Fructose 6-phosphate | cytosol | 2.2.1.2 | tal | -
Transketolase | D-Erythrose 4-phosphate + D-Xylulose 5-phosphate <=> D-Fructose 6-phosphate + Glyceraldehyde 3-phosphate | cytosol | 2.2.1.1 | WP_083439725.1 | -
Ribose-5-phosphate isomerase | Alpha-D-Ribose 5-phosphate <=> D-Ribulose 5-phosphate | cytosol | 5.3.1.6 | AK829_RS00330 | -

Genes: WP_052204192.1, gndA, pgl, rpe, AK829_RS00330, tal, WP_083439725.1

Subsystem: Pentose phosphate pathway